# Viral life cycle - HIV-1 - Candidatus Nanohalococcus occultus
KEGG pathway nocc03250
Organism: Candidatus Nanohalococcus occultus (Prokaryotes > Archaea > Nanohalarchaeota > Nanohalococcus)
Derived from the reference map by orthology, which does not show that the pathway is active here.
Only part of this genome's gene assignments is listed here.
Class: Genetic Information Processing > Information processing in viruses

[Genes]
* rpoE2 (SVXNc_0874): transcription elongation factor SPT4 [K15171]
* nusG (SVXNc_0113): transcription elongation factor SPT5 [K15172]
